Glycine cleavage in Mycobacterium leprae TN

Genome GCF_000195855.1 (Actinomycetota); 5 of 5 orthologous groups present.

- GcvP1, Glycine cleavage system protein P (pyridoxal-binding), N-terminal domain (COG0403; EC 1.4.4.2): ML_RS10580 (WP_010908701.1, 952 aa)
- GcvP2, Glycine cleavage system protein P (pyridoxal-binding), C-terminal domain (COG1003; EC 1.4.4.2): ML_RS10580 (WP_010908701.1, 952 aa)
- GcvT, Glycine cleavage system protein T (aminomethyltransferase) (COG0404; EC 2.1.2.10): ML_RS04370 (WP_010907977.1, 367 aa)
- GcvH, Glycine cleavage system protein H (lipoate-binding) (COG0509): ML_RS10605 (WP_010908706.1, 132 aa)
- Lpd, Dihydrolipoyl dehydrogenase (COG1249; EC 1.8.1.4): ML_RS12245 (WP_010908864.1, 467 aa)
